L-phenylalanine biosynthesis in Brachybacterium phenoliresistens

Class: Amino-acid biosynthesis. Proteins placed by automatic annotation (unreviewed entries).

Sub-pathway: phenylpyruvate from prephenate
Step 1 of 1: prephenate dehydratase (EC 4.2.1.51). Genes: pheA (BF93_09190, Z9JNS5)
  prephenate + H(+) = 3-phenylpyruvate + CO2 + H2O [RHEA:21648]
